Organism: Kaistia soli DSM 19436. Proteins placed by automatic annotation (unreviewed entries).

Sub-pathway: FMN from riboflavin (ATP route)
Step 1 of 1: riboflavin kinase (EC 2.7.1.26); FAD synthase (EC 2.7.7.2). Genes: SAMN02745157_0884 (A0A1M4W5L1)
  riboflavin + ATP = FMN + ADP + H(+) [RHEA:14357]
  FMN + ATP + H(+) = FAD + diphosphate [RHEA:17237]

Pathway: FMN biosynthesis (cofactor biosynthesis) in Kaistia soli DSM 19436.
